# N-Glycan biosynthesis - Leucoraja erinaceus (little skate)
KEGG pathway leri00510
Organism: Leucoraja erinaceus (little skate) (Eukaryotes > Animals > other Vertebrates > Cartilaginous fishes)
The steps and any description are KEGG's general ones. This genome's genes are matched to them by orthology.
Class: Metabolism > Glycan biosynthesis and metabolism

N-glycans or asparagine-linked glycans are major constituents of glycoproteins in eukaryotes. N-glycans are covalently attached to asparagine with the consensus sequence of Asn-X-Ser/Thr by an N-glycosidic bond, GlcNAc b1- Asn. Biosynthesis of N-glycans begins on the cytoplasmic face of the ER membrane with the transferase reaction of UDP-GlcNAc and the lipid-like precursor P-Dol (dolichol phosphate) to generate GlcNAc a1- PP-Dol. After sequential addition of monosaccharides by ALG glycosyltransferases, the N-glycan precursor is attached by the OST (oligosaccharyltransferase) complex to the polypeptide chain that is being synthesized and translocated through the ER membrane. The protein-bound N-glycan precursor is subsequently trimmed, extended, and modified in the ER and Golgi by a complex series of reactions catalyzed by membrane-bound glycosidases and glycosyltransferases. N-glycans thus synthesized are classified into three types: high-mannose type, complex type, and hybrid type. Defects in N-glycan biosynthesis lead to a variety of human diseases known as congenital disorders of glycosylation.

N-glycan precursor biosynthesis (module M00055, complete in this genome):
Step 1: Dolichyl phosphate => N-Acetyl-D-glucosaminyldiphosphodolichol. UDP-N-acetyl-alpha-D-glucosamine + Dolichyl phosphate <=> UMP + N-Acetyl-D-glucosaminyldiphosphodolichol (R05969, EC 2.7.8.15). Catalysed by UDP-N-acetylglucosamine--dolichyl-phosphate N-acetylglucosaminephosphotransferase: dpagt1 (129712355).
Step 2: N-Acetyl-D-glucosaminyldiphosphodolichol => N,N'-Chitobiosyldiphosphodolichol. UDP-N-acetyl-D-glucosamine + N-Acetyl-D-glucosaminyldiphosphodolichol <=> UDP + N,N'-Chitobiosyldiphosphodolichol (R05970, EC 2.4.1.141). Catalysed by beta-1,4-N-acetylglucosaminyltransferase: alg13 (129702407); beta-1,4-N-acetylglucosaminyltransferase: alg14 (129700777).
Step 3: N,N'-Chitobiosyldiphosphodolichol => (GlcNAc)2 (Man)1 (PP-Dol)1. GDP-D-mannose + N,N'-Chitobiosyldiphosphodolichol <=> GDP + G00003 (R05972, EC 2.4.1.142). Catalysed by beta-1,4-mannosyltransferase: alg1 (129706763).
Step 4: (GlcNAc)2 (Man)1 (PP-Dol)1 => (GlcNAc)2 (Man)2 (PP-Dol)1. GDP-D-mannose + G00003 <=> GDP + G00004 (R05973, EC 2.4.1.132). Catalysed by alpha-1,3/alpha-1,6-mannosyltransferase: alg2 (129713910).
Step 5: (GlcNAc)2 (Man)2 (PP-Dol)1 => (GlcNAc)2 (Man)3 (PP-Dol)1. GDP-D-mannose + G00004 <=> GDP + G00005 (R06238, EC 2.4.1.257). Catalysed by alpha-1,3/alpha-1,6-mannosyltransferase: alg2.
Step 6: (GlcNAc)2 (Man)3 (PP-Dol)1 => (GlcNAc)2 (Man)4 (PP-Dol)1. G00005 + GDP-D-mannose <=> G10526 + GDP (R06127, EC 2.4.1.131). Catalysed by alpha-1,2-mannosyltransferase: alg11 (129698364).
Step 7: (GlcNAc)2 (Man)4 (PP-Dol)1 => (GlcNAc)2 (Man)5 (PP-Dol)1. G10526 + GDP-D-mannose <=> G00006 + GDP (R06128, EC 2.4.1.131). Catalysed by alpha-1,2-mannosyltransferase: alg11.
Step 8: (GlcNAc)2 (Man)5 (PP-Dol)1 => (GlcNAc)2 (Man)6 (PP-Dol)1. Dolichyl phosphate D-mannose + G00006 <=> Dolichyl phosphate + G10595 (R06258, EC 2.4.1.258). Catalysed by alpha-1,3-mannosyltransferase: alg3 (129703240).
Step 9: (GlcNAc)2 (Man)6 (PP-Dol)1 => (GlcNAc)2 (Man)7 (PP-Dol)1. Dolichyl phosphate D-mannose + G10595 <=> Dolichyl phosphate + G10596 (R06259, EC 2.4.1.259). Catalysed by alpha-1,2-mannosyltransferase: alg9 (129712338).
Step 10: (GlcNAc)2 (Man)7 (PP-Dol)1 => (GlcNAc)2 (Man)8 (PP-Dol)1. Dolichyl phosphate D-mannose + G10596 <=> Dolichyl phosphate + G10597 (R06260, EC 2.4.1.260). Catalysed by alpha-1,6-mannosyltransferase: alg12 (129707764).
Step 11: (GlcNAc)2 (Man)8 (PP-Dol)1 => (GlcNAc)2 (Man)9 (PP-Dol)1. Dolichyl phosphate D-mannose + G10597 <=> Dolichyl phosphate + G00007 (R06261, EC 2.4.1.261). Catalysed by alpha-1,2-mannosyltransferase: alg9.
Step 12: From the substrate of step 1: Dolichyl phosphate => Dolichyl beta-D-glucosyl phosphate. UDP-glucose + Dolichyl phosphate <=> UDP + Dolichyl beta-D-glucosyl phosphate (R01005, EC 2.4.1.117). Catalysed by dolichyl-phosphate beta-glucosyltransferase: alg5 (129698388).
Step 13: Dolichyl beta-D-glucosyl phosphate + (GlcNAc)2 (Man)9 (PP-Dol)1 => (Glc)1 (GlcNAc)2 (Man)9 (PP-Dol)1. Dolichyl D-glucosyl phosphate + G00007 <=> Dolichyl phosphate + G10598 (R06262, EC 2.4.1.267). Catalysed by alpha-1,3-glucosyltransferase: alg6 (129701104).
Step 14: (Glc)1 (GlcNAc)2 (Man)9 (PP-Dol)1 => (Glc)2 (GlcNAc)2 (Man)9 (PP-Dol)1. Dolichyl D-glucosyl phosphate + G10598 <=> Dolichyl phosphate + G10599 (R06263, EC 2.4.1.265). Catalysed by alpha-1,3-glucosyltransferase: alg8 (129697868).
Step 15: (Glc)2 (GlcNAc)2 (Man)9 (PP-Dol)1 => (Glc)3 (GlcNAc)2 (Man)9 (PP-Dol)1. Dolichyl D-glucosyl phosphate + G10599 <=> Dolichyl phosphate + G00008 (R06264, EC 2.4.1.256). Catalysed by alpha-1,2-glucosyltransferase: alg10 (129707720).

N-glycan biosynthesis, complex type (module M00075, complete in this genome):
Step 1: (GlcNAc)3 (Man)5 (Asn)1 => (GlcNAc)3 (Man)3 (Asn)1. G00013 + 2 H2O <=> G00014 + 2 alpha-D-Mannose (R05984, EC 3.2.1.114). Catalysed by alpha-mannosidase II: man2a1 (129695847), man2a2 (129713516).
Step 2: (GlcNAc)3 (Man)3 (Asn)1 => (GlcNAc)4 (Man)3 (Asn)1. UDP-N-acetyl-D-glucosamine + G00014 <=> UDP + G00015 (R05985, EC 2.4.1.143). Catalysed by alpha-1,6-mannosyl-glycoprotein beta-1,2-N-acetylglucosaminyltransferase: mgat2 (129700532).
Step 3: (GlcNAc)4 (Man)3 (Asn)1 => (GlcNAc)5 (Man)3 (Asn)1. UDP-N-acetyl-D-glucosamine + G00015 <=> UDP + G00019 (R05986, EC 2.4.1.144). Catalysed by beta-1,4-mannosyl-glycoprotein beta-1,4-N-acetylglucosaminyltransferase: mgat3b (129713741).
Step 4: From the product of step 2: (GlcNAc)4 (Man)3 (Asn)1 => (GlcNAc)5 (Man)3 (Asn)1. UDP-N-acetyl-D-glucosamine + G00015 <=> UDP + G00020 (R05987, EC 2.4.1.145). Catalysed by alpha-1,3-mannosylglycoprotein beta-1,4-N-acetylglucosaminyltransferase A/B: mgat4b (129701580), mgat4a (129697862).
Step 5: (GlcNAc)5 (Man)3 (Asn)1 => (GlcNAc)6 (Man)3 (Asn)1. UDP-N-acetyl-D-glucosamine + G00020 <=> UDP + G00021 (R05991, EC 2.4.1.155). Catalysed by alpha-1,3(6)-mannosylglycoprotein beta-1,6-N-acetyl-glucosaminyltransferase: mgat5 (129699028), 129712590; mannosyl alpha-1,6-glycoprotein beta-1,6-N-acetyl-glucosaminyltransferase, isozyme B: 129708449.
Step 6: (GlcNAc)6 (Man)3 (Asn)1 => (GlcNAc)7 (Man)3 (Asn)1. UDP-N-acetyl-D-glucosamine + G00021 <=> UDP + G00022 (R05992, EC 2.4.1.201). Catalysed by alpha-1,3-mannosylglycoprotein beta-1,4-N-acetylglucosaminyltransferase C: mgat4c (129706441), 129708636.
Step 7: From the product of step 2: (GlcNAc)4 (Man)3 (Asn)1 => Core fucose. GDP-L-fucose + G00015 <=> GDP + Core fucose (R05988, EC 2.4.1.68). Catalysed by glycoprotein 6-alpha-L-fucosyltransferase: 129700355.
Step 8: Core fucose => (Gal)2 (GlcNAc)4 (LFuc)1 (Man)3 (Asn)1. 2 UDP-D-galactose + Core fucose <=> 2 UDP + G00017 (R05989, EC 2.4.1.38). Catalysed by beta-1,4-galactosyltransferase 1: 129695578; beta-1,4-galactosyltransferase 2: 129711099, b4galt2 (129700870); beta-1,4-galactosyltransferase 3: 129698251, b4galt3 (129708716).
Step 9: (Gal)2 (GlcNAc)4 (LFuc)1 (Man)3 (Asn)1 => DS 3. 2 CMP-N-acetylneuraminate + G00017 <=> 2 CMP + DS 3 (R05990, EC 2.4.3.1). Catalysed by beta-galactoside alpha-2,6-sialyltransferase (sialyltransferase 1): 129703771.

N-glycan precursor trimming (module M00073, complete in this genome):
Step 1: (Glc)3 (GlcNAc)2 (Man)9 (Asn)1 => (Glc)2 (GlcNAc)2 (Man)9 (Asn)1. H2O + G00009 <=> beta-D-Glucose + G00171 (R05979, EC 3.2.1.106). Catalysed by mannosyl-oligosaccharide glucosidase: mogs (129694790).
Step 2: (Glc)2 (GlcNAc)2 (Man)9 (Asn)1 => (Glc)1 (GlcNAc)2 (Man)9 (Asn)1. H2O + G00171 <=> D-Glucose + G00010 (R05980, EC 3.2.1.207). Catalysed by mannosyl-oligosaccharide alpha-1,3-glucosidase: ganabb (129716266).
Step 3: (Glc)1 (GlcNAc)2 (Man)9 (Asn)1 => (GlcNAc)2 (Man)9 (Asn)1. H2O + G00010 <=> D-Glucose + G00011 (R05981, EC 3.2.1.207). Catalysed by mannosyl-oligosaccharide alpha-1,3-glucosidase: ganabb.
Step 4: (GlcNAc)2 (Man)9 (Asn)1 => (GlcNAc)2 (Man)8 (Asn)1. H2O + G00011 <=> D-Mannose + G10694 (R06722, EC 3.2.1.209). Catalysed by endoplasmic reticulum Man9GlcNAc2 1,2-alpha-mannosidase: man1b1b (129711933).
Step 5: (GlcNAc)2 (Man)8 (Asn)1 => (GlcNAc)2 (Man)5 (Asn)1. G10694 + 3 H2O <=> G00012 + 3 D-Mannose (R12479, EC 3.2.1.113). Catalysed by mannosyl-oligosaccharide alpha-1,2-mannosidase: 129709790, man1a1 (129697303), man1a2 (129702506).

Further reactions:
* (Glc)3 (GlcNAc)2 (Man)9 (PP-Dol)1 + Protein asparagine => Dolichyl diphosphate + (Glc)3 (GlcNAc)2 (Man)9 (Asn)1. Protein asparagine + G00008 <=> Dolichyl diphosphate + G00009 (R05976, EC 2.4.99.18). Catalysed by dolichyl-diphosphooligosaccharide---protein glycosyltransferase: stt3b (129709007), stt3a (129712429); dolichyl-diphosphooligosaccharide---protein glycosyltransferase subunit 1 (ribophorin I): rpn1 (129704670); dolichyl-diphosphooligosaccharide---protein glycosyltransferase subunit 2 (ribophorin II): rpn2 (129707363); dolichyl-diphosphooligosaccharide---protein glycosyltransferase subunit DAD1/OST2: dad1 (129696247); dolichyl-diphosphooligosaccharide---protein glycosyltransferase subunit DDOST/WBP1: ddost (129711505); dolichyl-diphosphooligosaccharide---protein glycosyltransferase subunit MAGT1/TUSC3: 129702374, tusc3 (129697231); oligosaccharyltransferase complex subunit OSTC: ostc (129699388); transmembrane protein 258: tmem258 (129705774).
* Dolichol => Dolichyl phosphate. CTP + Dolichol <=> CDP + Dolichyl phosphate (R01018, EC 2.7.1.108). Catalysed by dolichol kinase: dolk (129711969).
* GDP-mannose + Dolichyl phosphate => Dolichyl phosphate D-mannose. GDP-mannose + Dolichyl phosphate <=> GDP + Dolichyl phosphate D-mannose (R01009, EC 2.4.1.83). Catalysed by dolichol-phosphate mannosyltransferase: dpm1 (129707440); dolichol phosphate-mannose biosynthesis regulatory protein: dpm2 (129712035); dolichol-phosphate mannosyltransferase subunit 3: dpm3 (129715763).
* (GlcNAc)2 (Man)5 (Asn)1 => (GlcNAc)3 (Man)5 (Asn)1. UDP-N-acetyl-D-glucosamine + G00012 <=> UDP + G00013 (R05983, EC 2.4.1.101). Catalysed by alpha-1,3-mannosyl-glycoprotein beta-1,2-N-acetylglucosaminyltransferase: mgat1b (129695098).
* Dolichyl diphosphate => Dolichyl phosphate. Dolichyl diphosphate + H2O <=> Dolichyl phosphate + Orthophosphate (R01004, EC 3.6.1.43). Catalysed by dolichyldiphosphatase: dolpp1 (129712075).
* Polyprenol => Dolichol. Dolichol + NADP+ <=> Polyprenol + NADPH + H+ (R12299, EC 1.3.1.94). Catalysed by 3-oxo-5-alpha-steroid 4-dehydrogenase 3 / polyprenol reductase: srd5a3 (129697437).
* ditrans,polycis-Polyprenal => Dolichal. Dolichal + NADP+ <=> ditrans,polycis-Polyprenal + NADPH + H+ (R13444, EC 1.3.1.94). Catalysed by 3-oxo-5-alpha-steroid 4-dehydrogenase 3 / polyprenol reductase: srd5a3.

Interactions and regulation (reference wiring, genes placed by orthology):
* Key: -> activation, -| inhibition, => induced expression, =| repressed expression, --- binding, -+- dissociation, ..> indirect effect, -/- lost interaction, ... state change.
* man1b1b is linked to man1a1/man1a2/129709790 [MAN1A_C] (relation type not given)
* man1a1/man1a2/129709790 [MAN1A_C] is linked to mgat1b (relation type not given)

Other genes on the map:
* 129698164: beta-galactoside alpha-2,6-sialyltransferase 2-like [K00779; EC 2.4.3.1]

Compounds on the reference map, across all species:
GDP-mannose; Dolichyl phosphate; Dolichol; Dolichyl diphosphate; Dolichyl beta-D-glucosyl phosphate; Protein asparagine; Dolichyl phosphate D-mannose; Polyprenol; N-Acetyl-D-glucosaminyldiphosphodolichol; N,N'-Chitobiosyldiphosphodolichol; (GlcNAc)2 (Man)1 (PP-Dol)1; (GlcNAc)2 (Man)2 (PP-Dol)1; (GlcNAc)2 (Man)3 (PP-Dol)1; (GlcNAc)2 (Man)5 (PP-Dol)1; (GlcNAc)2 (Man)9 (PP-Dol)1; (Glc)3 (GlcNAc)2 (Man)9 (PP-Dol)1; (Glc)3 (GlcNAc)2 (Man)9 (Asn)1; (Glc)1 (GlcNAc)2 (Man)9 (Asn)1; (GlcNAc)2 (Man)9 (Asn)1; (GlcNAc)2 (Man)5 (Asn)1; (GlcNAc)3 (Man)5 (Asn)1; (GlcNAc)3 (Man)3 (Asn)1; (GlcNAc)4 (Man)3 (Asn)1; Core fucose; (Gal)2 (GlcNAc)4 (LFuc)1 (Man)3 (Asn)1; DS 3; (GlcNAc)5 (Man)3 (Asn)1; (GlcNAc)5 (Man)3 (Asn)1; (GlcNAc)6 (Man)3 (Asn)1; (GlcNAc)7 (Man)3 (Asn)1; (Glc)2 (GlcNAc)2 (Man)9 (Asn)1; (GlcNAc)2 (Man)4 (PP-Dol)1; (GlcNAc)2 (Man)6 (PP-Dol)1; (GlcNAc)2 (Man)7 (PP-Dol)1; (GlcNAc)2 (Man)8 (PP-Dol)1; (Glc)1 (GlcNAc)2 (Man)9 (PP-Dol)1; (Glc)2 (GlcNAc)2 (Man)9 (PP-Dol)1; (GlcNAc)2 (Man)8 (Asn)1

Modules complete in this genome:
* N-glycan precursor biosynthesis (M00055)
* N-glycosylation by oligosaccharyltransferase (M00072)
* N-glycan precursor trimming (M00073)
* N-glycan biosynthesis, complex type (M00075)

Related pathways:
* Fructose and mannose metabolism; Other glycan degradation; Various types of N-glycan biosynthesis; Mannose type O-glycan biosynthesis; Amino sugar and nucleotide sugar metabolism; Glycosaminoglycan biosynthesis - keratan sulfate; Glycosylphosphatidylinositol (GPI)-anchor biosynthesis; Terpenoid backbone biosynthesis
